MapMan bin: Protein biosynthesis > translation initiation > Pre-Initiation Complex (PIC) module > eIF3 mRNA-to-PIC binding complex > component eIF3g
Species: Beta vulgaris subsp. vulgaris
Database: MapMan bin assignment (MapMan store resource 534)
Identifier: 17.3.1.3.7
Parent bin: Protein biosynthesis > translation initiation > Pre-Initiation Complex (PIC) module > eIF3 mRNA-to-PIC binding complex

Genes assigned to this bin (1):
- bv7_173200_zcez
